EMBL GEMs Mycobacterium riyadhense DSM 45176: 4 hydroxyphenylacetate catabolism
Organism: Mycobacterium riyadhense DSM 45176
4 reactions and 4 genes.
The model file names no subsystems; reactions are grouped by the subsystem or pathway that their identifiers have in BiGG, VMH, KEGG or MetaCyc, so a group may be only a fragment of its pathway.

- 5-Carboxymethyl-2-hydroxymuconate => 5-Carboxy-2-oxohept-3-enedioate in the cytosol. 5 carboxymethyl 2 hydroxymuconate delta isomerase (EC 5.3.3.10), no gene assigned.
- H+ + 5-Carboxy-2-oxohept-3-enedioate => CO2 + 2-Hydroxyhepta-2-4-dienedioate in the cytosol. 5 carboxy 2 oxohept 3 enedioate decarboxylation, encoded by AADZ78_RS15140 or AADZ78_RS27765 or AADZ78_RS08160.
- H+ + NADH + O2 + 4-Hydroxyphenylacetate => H2O + NAD+ + 3-4-Dihydroxyphenylacetate in the cytosol. 4 hydroxyphenylacetate 3 monooxygenase nadh (EC 1.14.14.9), encoded by AADZ78_RS15000.
- O2 + 3-4-Dihydroxyphenylacetate => H+ + 2-Hydroxy-5-carboxymethylmuconate-Semialdehyde in the cytosol. 3 4 dihydroxyphenylacetate 2 3 dioxygenase (EC 1.13.11.15), no gene assigned.